Organism: Desulfococcus multivorans DSM 2059. Proteins placed by automatic annotation (unreviewed entries).

Sub-pathway: alpha-ribazole from 5,6-dimethylbenzimidazole
Step 1 of 2: nicotinate-nucleotide--dimethylbenzimidazole phosphoribosyltransferase (EC 2.4.2.21). Genes: cobT (dsmv_2553, S7TSP1)
  5,6-dimethylbenzimidazole + nicotinate beta-D-ribonucleotide = alpha-ribazole 5'-phosphate + nicotinate + H(+) [RHEA:11196]

Pathway: alpha-ribazole biosynthesis (nucleoside biosynthesis) in Desulfococcus multivorans DSM 2059.
